Ribosome biogenesis in eukaryotes - Drosophila arizonae
KEGG pathway daz03008
Organism: Drosophila arizonae (Eukaryotes > Animals > Insects > Diptera)
Genes are placed on KEGG's reference pathway by orthology. The organism may not use every step.
Class: Genetic Information Processing > Translation

Ribosomes are the cellular factories responsible for making proteins. In eukaryotes, ribosome biogenesis involves the production and correct assembly of four rRNAs and about 80 ribosomal proteins. It requires hundreds of factors not present in the mature particle. In the absence of these proteins, ribosome biogenesis is stalled and cell growth is terminated even under optimal growth conditions. The primary pre-rRNA transcript is assembled into the 90S pre-ribosome, which contains both 40S and 60S assembly factors. Within this complex, the pre-rRNA is cleaved. pre-60S ribosomes are subjected to several sequential processing steps in the nucleoplasm involving numerous assembly intermediates before it is exported to the cytoplasm and matured into the 60S ribosomal subunit. The pre-40S ribosome is matured to the small ribosomal subunit in the cytoplasm by cleavage.

## Genes
* 108615091: suppressor-of-stellate-like protein [K03115]
* CkIIbeta2 (108616123): casein kinase II subunit beta' [K03115]
* CkIIbeta (108619162): casein kinase II subunit beta isoform X1 [K03115]
* CkIIalpha (108621621): casein kinase II subunit alpha [K03097; EC 2.7.11.1]
* Mat89Ba (108610686): nucleolar protein 6 [K14544]
* 108609711: ribosomal RNA-processing protein 7 homolog A [K14545]
* 108615328: WD repeat-containing protein 43 [K14546]
* l(3)72Dn (108614330): U3 small nucleolar RNA-associated protein 4 homolog [K14548]
* 108619245: U3 small nucleolar RNA-associated protein 15 homolog [K14549]
* l(2)k09022 (108611756): HEAT repeat-containing protein 1 homolog [K14550]
* l(2)05287 (108611192): WD repeat-containing protein 75 [K14552]
* wcd (108616659): U3 small nucleolar RNA-associated protein 18 homolog [K14553]
* 108621290: WD repeat-containing protein 36 [K14554]
* 108615180: transducin beta-like protein 3 [K14555]
* 108619468: U3 small nucleolar RNA-associated protein 6 homolog [K14557]
* 108615490: periodic tryptophan protein 2 homolog [K14558]
* 108611130: U3 small nucleolar ribonucleoprotein protein MPP10 [K14559]
* 108620432: brix domain-containing protein ZK795.3 [K14561]
* Fib (108616989): rRNA 2'-O-methyltransferase fibrillarin [K14563; EC 2.1.1.-]
* Nop56 (108618808): nucleolar protein 56 [K14564]
* nop5 (108610665): nucleolar protein 58 [K14565]
* hoip (108611567): NHP2-like protein 1 homolog [K12845]
* Nop60B (108616918): H/ACA ribonucleoprotein complex subunit 4 [K11131; EC 5.4.99.-]
* NHP2 (108612897): H/ACA ribonucleoprotein complex subunit 2-like protein [K11129]
* Gar1 (108620576): probable H/ACA ribonucleoprotein complex subunit 1 [K11128]
* Nop10 (108616260): H/ACA ribonucleoprotein complex subunit 3 [K11130]
* Bka (108611292): rRNA-processing protein FCF1 homolog [K14566]
* 108613937: U3 small nucleolar RNA-associated protein 14 homolog A [K14567]
* drosha (108617358): ribonuclease 3 [K03685; EC 3.1.26.3]
* 108619872: ribosomal RNA small subunit methyltransferase NEP1 [K14568; EC 2.1.1.260]
* 108613567: ribosome biogenesis protein BMS1 homolog [K14569]
* l(1)G0020 (108619946): RNA cytidine acetyltransferase [K14521; EC 2.3.1.-]
* Rtc1 (108619832): probable RNA 3'-terminal phosphate cyclase-like protein [K11108]
* Pop1 (108618811): ribonucleases P/MRP protein subunit POP1 [K01164; EC 3.1.26.5]
* Pop4 (108613472): ribonuclease P protein subunit p29 [K03538; EC 3.1.26.5]
* Pop5 (108613097): uncharacterized protein LOC108613097 [K03537; EC 3.1.26.5]
* Rpp25 (108616243): ribonuclease P protein subunit p25-like protein [K14525; EC 3.1.26.5]
* Rpp20 (108619106): ribonuclease P protein subunit p20 [K14527; EC 3.1.26.5]
* Rpp30 (108609754): ribonuclease P protein subunit p30 [K03539; EC 3.1.26.5]
* Rexo5 (108614396): uncharacterized protein LOC108614396 [K14570; EC 3.1.-.-]
* 108620362: uncharacterized protein LOC108620362 [K14570; EC 3.1.-.-]
* 108620758: RNA exonuclease 1 homolog [K14570; EC 3.1.-.-]
* pcm (108618031): 5'-3' exoribonuclease 1 [K12618; EC 3.1.13.-]
* Non1 (108617311): nucleolar GTP-binding protein 1 [K06943]
* Ns2 (108616783): nucleolar GTP-binding protein 2 [K14537]
* Ns1 (108620832): guanine nucleotide-binding protein-like 3 homolog [K14538]
* smid (108613576): nuclear valosin-containing protein-like isoform X1 [K14571]
* 108615875: midasin [K14572]
* 108616547: RNA-binding protein 28 [K14573]
* 108618977: RNA-binding protein NOB1 isoform X1 [K11883]
* 108609559: GTP-binding nuclear protein GSP1/Ran-like [K07936]
* 108612123: GTP-binding nuclear protein GSP1/Ran-like [K07936]
* 108612927: GTP-binding nuclear protein Ran-like [K07936]
* Ran (108619726): GTP-binding nuclear protein Ran [K07936]
* emb (108610937): exportin-1 [K14290]
* Nmd3 (108618704): 60S ribosomal export protein NMD3 [K07562]
* nxf4 (108608757): nuclear RNA export factor 1 [K14284]
* sbr (108618377): nuclear RNA export factor 1 isoform X1 [K14284]
* Nxt1 (108618608): NTF2-related export protein [K14285]
* eIF6 (108616136): eukaryotic translation initiation factor 6 [K03264]
* Sbds (108614169): ribosome maturation protein SBDS [K14574]
* 108612731: elongation factor-like GTPase 1 [K14536; EC 3.6.5.-]
* Ns3 (108618814): large subunit GTPase 1 homolog isoform X1 [K14539; EC 3.6.1.-]
* 108610381: spermatogenesis-associated protein 5 [K14575]
* Ak6 (108615252): adenylate kinase isoenzyme 6 homolog [K18532; EC 2.7.4.3]
* RIOK1 (108613625): serine/threonine-protein kinase RIO1 [K07178; EC 2.7.11.1]
* RIOK2 (108608679): serine/threonine-protein kinase RIO2 [K07179; EC 2.7.11.1]

## Related pathways
* Ribosome
